A KEGG organism pathway
Organism: Xanthomonas hydrangeae (Prokaryotes > Bacteria > other Gammaproteobacteria > Xanthomonas)
Genes are placed on KEGG's reference pathway by orthology. The organism may not use every step.

[Reaction sequence 1]
1. L-Aspartate => 4-Phospho-L-aspartate. ATP + L-Aspartate <=> ADP + 4-Phospho-L-aspartate (R00480, EC 2.7.2.4). Catalysed by bifunctional aspartokinase / homoserine dehydrogenase 1: thrA (LMG31886_24850); bifunctional diaminopimelate decarboxylase / aspartate kinase: lysA (LMG31886_14420).
2. 4-Phospho-L-aspartate => L-Aspartate 4-semialdehyde. L-Aspartate 4-semialdehyde + Orthophosphate + NADP+ <=> 4-Phospho-L-aspartate + NADPH + H+ (R02291, EC 1.2.1.11). Catalysed by aspartate-semialdehyde dehydrogenase: asd2 (LMG31886_16220).
3. L-Aspartate 4-semialdehyde <=> L-Homoserine. L-Homoserine + NAD+ <=> L-Aspartate 4-semialdehyde + NADH + H+ (R01773, EC 1.1.1.3). Catalysed by homoserine dehydrogenase: LMG31886_13100; bifunctional aspartokinase / homoserine dehydrogenase 1: thrA. Alternatively: L-Homoserine + NADP+ <=> L-Aspartate 4-semialdehyde + NADPH + H+ (R01775, EC 1.1.1.3). Catalysed by homoserine dehydrogenase: LMG31886_13100; bifunctional aspartokinase / homoserine dehydrogenase 1: thrA.
4. L-Homoserine => O-Phospho-L-homoserine. ATP + L-Homoserine <=> ADP + O-Phospho-L-homoserine (R01771, EC 2.7.1.39). Catalysed by homoserine kinase: thrB (LMG31886_24840).
5. O-Phospho-L-homoserine => L-Threonine. O-Phospho-L-homoserine + H2O <=> L-Threonine + Orthophosphate (R01466, EC 4.2.3.1). Catalysed by threonine synthase: thrC (LMG31886_24820).

[Reaction sequence 2]
1. Choline => Betaine aldehyde. Choline + Acceptor <=> Betaine aldehyde + Reduced acceptor (R01025, EC 1.1.99.1). Catalysed by choline dehydrogenase: betA (LMG31886_08390).
2. Betaine aldehyde => Betaine. Betaine aldehyde + NAD+ + H2O <=> Betaine + NADH + 2 H+ (R02565, EC 1.2.1.8). Catalysed by betaine-aldehyde dehydrogenase: betB (LMG31886_08400). Alternatively: Betaine aldehyde + NADP+ + H2O <=> Betaine + NADPH + 2 H+ (R02566, EC 1.2.1.8). Catalysed by betaine-aldehyde dehydrogenase: betB.

[Reaction sequence 3]
1. Glycine + Lipoylprotein <=> [Protein]-S8-aminomethyldihydrolipoyllysine + CO2 (R03425, EC 1.4.4.2). Catalysed by glycine cleavage system P protein (glycine dehydrogenase): gcvP (LMG31886_31230).
2. [Protein]-S8-aminomethyldihydrolipoyllysine + Tetrahydrofolate <=> Dihydrolipoylprotein + 5,10-Methylenetetrahydrofolate + Ammonia (R04125, EC 2.1.2.10). Catalysed by glycine cleavage system T protein (aminomethyltransferase): gcvT (LMG31886_12850).
3. Dihydrolipoylprotein => Lipoylprotein. Dihydrolipoylprotein + NAD+ <=> Lipoylprotein + NADH + H+ (R03815, EC 1.8.1.4). Catalysed by dihydrolipoyl dehydrogenase: lpd (LMG31886_27950), sthA (LMG31886_37460).
4. From the substrate of step 2: Glycine + Tetrahydrofolate => Ammonia + 5,10-Methylenetetrahydrofolate. Glycine + Tetrahydrofolate + NAD+ <=> 5,10-Methylenetetrahydrofolate + Ammonia + CO2 + NADH + H+ (R01221, EC 1.4.1.27). Catalysed by glycine cleavage system P protein (glycine dehydrogenase): gcvP; dihydrolipoyl dehydrogenase: lpd, sthA; glycine cleavage system T protein (aminomethyltransferase): gcvT; glycine cleavage system H protein: gcvH (LMG31886_12860).

[Reaction sequence 4]
1. L-Serine + L-Homocysteine => L-Cystathionine. L-Serine + L-Homocysteine <=> L-Cystathionine + H2O (R01290, EC 4.2.1.22). Catalysed by cystathionine beta-synthase: cbs (LMG31886_36930).
2. L-Cystathionine <=> L-Cysteine. L-Cystathionine + H2O <=> L-Cysteine + Ammonia + 2-Oxobutanoate (R01001, EC 4.4.1.1). Catalysed by cystathionine gamma-lyase: metC (LMG31886_36920).

[Reaction sequence 5 (genes listed for only part of it)]
1. 3-Phospho-D-glycerate <=> 3-Phosphonooxypyruvate. 3-Phospho-D-glycerate + NAD+ <=> 3-Phosphonooxypyruvate + NADH + H+ (R01513, EC 1.1.1.95). Catalysed by D-3-phosphoglycerate dehydrogenase / 2-oxoglutarate reductase: ghrB_1 (LMG31886_00210), serA (LMG31886_24600).
2. 3-Phosphonooxypyruvate <=> O-Phospho-L-serine. O-Phospho-L-serine + 2-Oxoglutarate <=> 3-Phosphonooxypyruvate + L-Glutamate (R04173, EC 2.6.1.52). Catalysed by phosphoserine aminotransferase: serC (LMG31886_26880).
3. O-Phospho-L-serine => L-Serine. Reaction R00582. No gene is listed for this step.

[Further reactions]
- Glycine <=> L-Serine. 5,10-Methylenetetrahydrofolate + Glycine + H2O <=> Tetrahydrofolate + L-Serine (R00945, EC 2.1.2.1). Catalysed by glycine hydroxymethyltransferase: glyA (LMG31886_36030).
- L-Serine => Pyruvate. L-Serine <=> Pyruvate + Ammonia (R00220, EC 4.3.1.17, 4.3.1.19). Catalysed by L-serine dehydratase: tdcG (LMG31886_13120); threonine dehydratase: thadh (LMG31886_04270), LMG31886_09160.
- L-Threonine <=> Glycine. L-Threonine <=> Glycine + Acetaldehyde (R00751, EC 4.1.2.48). Catalysed by threonine aldolase: ltaE (LMG31886_05240).
- Glycine <=> L-2-Amino-3-oxobutanoic acid. Acetyl-CoA + Glycine <=> CoA + L-2-Amino-3-oxobutanoic acid (R00371, EC 2.3.1.29). Catalysed by glycine C-acetyltransferase: kbl (LMG31886_33300).
- Aminoacetone => Methylglyoxal. Aminoacetone + H2O + Oxygen <=> Methylglyoxal + Ammonia + Hydrogen peroxide (R02529, EC 1.4.3.4). Catalysed by monoamine oxidase: LMG31886_09550.
- Glycine <=> L-Allothreonine. L-Allothreonine <=> Glycine + Acetaldehyde (R06171, EC 4.1.2.48). Catalysed by threonine aldolase: ltaE.
- L-Threonine => 2-Oxobutanoate. L-Threonine <=> 2-Oxobutanoate + Ammonia (R00996, EC 4.3.1.19). Catalysed by threonine dehydratase: thadh, LMG31886_09160.
- L-Threonine => L-2-Amino-3-oxobutanoic acid. L-Threonine + NAD+ <=> L-2-Amino-3-oxobutanoic acid + NADH + H+ (R01465, EC 1.1.1.103). Catalysed by threonine 3-dehydrogenase: tdh (LMG31886_33220).
- L-Serine <=> D-Serine (R00589, EC 5.1.1.10). Catalysed by amino-acid racemase: ygeA (LMG31886_25050).
- L-Serine => L-Cysteine. L-Serine + Hydrogen sulfide <=> L-Cysteine + H2O (R00891, EC 4.2.1.22). Catalysed by cystathionine beta-synthase: cbs.
- L-Serine => Phosphatidylserine. CDP-diacylglycerol + L-Serine <=> CMP + Phosphatidylserine (R01800, EC 2.7.8.8). Catalysed by CDP-diacylglycerol---serine O-phosphatidyltransferase: LMG31886_20020, LMG31886_36520.
- L-Serine => L-Tryptophan. L-Serine + Indoleglycerol phosphate <=> L-Tryptophan + D-Glyceraldehyde 3-phosphate + H2O (R02722, EC 4.2.1.20). Catalysed by tryptophan synthase alpha chain: trpA (LMG31886_16300); tryptophan synthase beta chain: trpB (LMG31886_16280).
- D-Glycerate <=> Hydroxypyruvate. D-Glycerate + NAD+ <=> Hydroxypyruvate + NADH + H+ (R01388, EC 1.1.1.81). Catalysed by glyoxylate/hydroxypyruvate/2-ketogluconate reductase: ghrB_2 (LMG31886_16210).
- D-Glycerate <=> Hydroxypyruvate. D-Glycerate + NADP+ <=> Hydroxypyruvate + NADPH + H+ (R01392, EC 1.1.1.79, 1.1.1.81). Catalysed by glyoxylate/hydroxypyruvate/2-ketogluconate reductase: ghrB_2.
- D-Glycerate => 2-Phospho-D-glycerate. D-Glycerate + ATP <=> 2-Phospho-D-glycerate + ADP (R08572, EC 2.7.1.165). Catalysed by glycerate 2-kinase: garK (LMG31886_44590).
- 2-Phospho-D-glycerate <=> 3-Phospho-D-glycerate (R01518, EC 5.4.2.11). Catalysed by 2,3-bisphosphoglycerate-dependent phosphoglycerate mutase: gpmA_1 (LMG31886_14720).

[Compounds on the reference map, across all species]
CO2; Ammonia; Pyruvate; Glycine; Glyoxylate; L-Aspartate; L-Serine; L-Tryptophan; L-Cysteine; Tetrahydrofolate; 2-Oxobutanoate; Choline; 5,10-Methylenetetrahydrofolate; Hydroxypyruvate; L-Threonine; 3-Phospho-D-glycerate; Sarcosine; D-Glycerate; L-Homoserine; Creatine; 5-Aminolevulinate; L-Aspartate 4-semialdehyde; Methylglyoxal; Betaine aldehyde; Guanidinoacetate; 2-Phospho-D-glycerate; Betaine; D-Serine; 1,3-Diaminopropane; O-Phospho-L-serine; N,N-Dimethylglycine; O-Phospho-L-homoserine; [Protein]-S8-aminomethyldihydrolipoyllysine; Aminoacetone; Lipoylprotein; L-Cystathionine; Phosphatidylserine; Dihydrolipoylprotein; 4-Phospho-L-aspartate; (R)-1-Aminopropan-2-ol; 3-Phosphonooxypyruvate; L-2,4-Diaminobutanoate; L-2-Amino-3-oxobutanoic acid; L-Allothreonine; Ectoine; N(gamma)-Acetyldiaminobutyrate; 5-Hydroxyectoine; N(alpha)-Acetyl-L-2,4-diaminobutyrate

The pathway described above: Glycine, serine and threonine metabolism - Xanthomonas hydrangeae
KEGG pathway xhd00260
Class: Metabolism > Amino acid metabolism

Serine is derived from 3-phospho-D-glycerate, an intermediate of glycolysis, and glycine is derived from serine. Threonine is an essential amino acid, which animals cannot synthesize. In bacteria and plants, threonine is derived from aspartate.

[Modules complete in this genome]
- Cysteine biosynthesis, homocysteine + serine => cysteine (M00338)
- Threonine biosynthesis, aspartate => homoserine => threonine (M00018)
- Betaine biosynthesis, choline => betaine (M00555)
- Glycine cleavage system (M00621)

[Related pathways]
- Glycolysis / Gluconeogenesis; Citrate cycle (TCA cycle); Purine metabolism; Alanine, aspartate and glutamate metabolism; Cysteine and methionine metabolism; Valine, leucine and isoleucine biosynthesis; Lysine biosynthesis; Arginine and proline metabolism; Cyanoamino acid metabolism; D-Amino acid metabolism; Glycerophospholipid metabolism; Sphingolipid metabolism; Pyruvate metabolism; Glyoxylate and dicarboxylate metabolism; Propanoate metabolism; Methane metabolism; Porphyrin metabolism; Sulfur metabolism
